Pathway: Porphyrin metabolism - Butyrivibrio hungatei
KEGG pathway bhu00860
Organism: Butyrivibrio hungatei (Prokaryotes > Bacteria > Clostridia > Butyrivibrio)
Derived from the reference map by orthology, which does not show that the pathway is active here.
Class: Metabolism > Metabolism of cofactors and vitamins

[Cobalamin biosynthesis, cobyrinate a,c-diamide => cobalamin (module M00122, partly present)]
1. Cob(II)yrinate a,c diamide => Adenosyl cobyrinate a,c diamide. 2 ATP + 2 Cob(II)yrinate a,c diamide + [Reduced NADPH---hemoprotein reductase] <=> 2 Triphosphate + 2 Adenosyl cobyrinate a,c diamide + [Oxidized NADPH---hemoprotein reductase] (R12184, EC 2.5.1.17). Catalysed by cob(I)alamin adenosyltransferase: bhn_I2163.
2. Adenosyl cobyrinate a,c diamide => Adenosyl cobyrinate hexaamide. Adenosyl cobyrinate a,c diamide + 4 L-Glutamine + 4 ATP + 4 H2O <=> Adenosyl cobyrinate hexaamide + 4 L-Glutamate + 4 Orthophosphate + 4 ADP (R05225, EC 6.3.5.10). Catalysed by adenosylcobyric acid synthase: bhn_I1233.
3. Adenosyl cobyrinate hexaamide => Adenosyl cobinamide. ATP + Adenosyl cobyrinate hexaamide + (R)-1-Aminopropan-2-ol <=> ADP + Orthophosphate + Adenosyl cobinamide (R07302, EC 6.3.1.10). Catalysed by adenosylcobinamide-phosphate synthase: bhn_I2351.
4. Adenosyl cobinamide => Adenosyl cobinamide phosphate. Reaction R05221 or R06558. No gene is listed for this step.
  Alternative to steps 3-4: Adenosyl cobyrinate hexaamide => Adenosyl cobinamide phosphate. Adenosyl cobyrinate hexaamide + D-1-Aminopropan-2-ol O-phosphate + ATP <=> Adenosyl cobinamide phosphate + ADP + Orthophosphate (R06529, EC 6.3.1.10). Catalysed by adenosylcobinamide-phosphate synthase: bhn_I2351.
5. Adenosyl cobinamide phosphate => Adenosine-GDP-cobinamide. Reaction R05222. No gene is listed for this step.
6. New starting compound: Dimethylbenzimidazole => N1-(5-Phospho-alpha-D-ribosyl)-5,6-dimethylbenzimidazole. Nicotinate D-ribonucleotide + Dimethylbenzimidazole <=> Nicotinate + N1-(5-Phospho-alpha-D-ribosyl)-5,6-dimethylbenzimidazole + H+ (R04148, EC 2.4.2.21). Catalysed by nicotinate-nucleotide--dimethylbenzimidazole phosphoribosyltransferase: bhn_I2354.
7. N1-(5-Phospho-alpha-D-ribosyl)-5,6-dimethylbenzimidazole => alpha-Ribazole. Reaction R04594. No gene is listed for this step.
8. Adenosine-GDP-cobinamide + alpha-Ribazole => Cobamide coenzyme. Cobamide coenzyme + GMP <=> Adenosine-GDP-cobinamide + alpha-Ribazole (R05223, EC 2.7.8.26). Catalysed by adenosylcobinamide-GDP ribazoletransferase: bhn_I2352.

[Further reactions]
  Cobalt-precorrin 5B => Cobalt-precorrin 6. Cobalt-precorrin 5B + S-Adenosyl-L-methionine <=> Cobalt-precorrin 6 + S-Adenosyl-L-homocysteine (R07773, EC 2.1.1.195). Catalysed by cobalt-precorrin-5B (C1)-methyltransferase: bhn_I1176.
  L-Glutamate => L-Glutamyl-tRNA(Glu). tRNA(Glu) + L-Glutamate + ATP <=> L-Glutamyl-tRNA(Glu) + Diphosphate + AMP (R05578, EC 6.1.1.17). Catalysed by glutamyl-tRNA synthetase: bhn_I1312.
  Cob(I)yrinate a,c diamide => Adenosyl cobyrinate a,c diamide. Cob(I)yrinate a,c diamide + ATP <=> Adenosyl cobyrinate a,c diamide + Triphosphate (R05220, EC 2.5.1.17). Catalysed by cob(I)alamin adenosyltransferase: bhn_I2163.
  Cob(I)alamin => Cobamide coenzyme. ATP + Cob(I)alamin <=> Triphosphate + Cobamide coenzyme (R01492, EC 2.5.1.17). Catalysed by cob(I)alamin adenosyltransferase: bhn_I2163.
  L-Threonine O-3-phosphate => D-1-Aminopropan-2-ol O-phosphate. L-Threonine O-3-phosphate <=> D-1-Aminopropan-2-ol O-phosphate + CO2 (R06530, EC 4.1.1.81). Catalysed by threonine-phosphate decarboxylase: bhn_I2356.
  Cobinamide => Adenosyl cobinamide. ATP + Cobinamide <=> Triphosphate + Adenosyl cobinamide (R07268, EC 2.5.1.17). Catalysed by cob(I)alamin adenosyltransferase: bhn_I2163.
